Target: Ube2j1
Organism: Mus musculus (translated from human by orthology)
Identifier: Q9JJZ4
Protein name: Ubiquitin-conjugating enzyme E2 J1

Regulation collected from pathway and interaction resources:
Birc2 (Baculoviral IAP repeat-containing protein 2) inhibits Ube2j1 [BioGRID, HINT, HPRD, Lit-BM-17, SIGNOR, SPIKE; PMID 28321712, 15861135, 19690564]
Mapkapk2 (MAP kinase-activated protein kinase 2) inhibits Ube2j1 [REACH, RLIMS-P, SIGNOR, Sparser, iPTMnet; PMID 24020373, 26119506]
Foxp3 (Forkhead box protein P3) regulates transcription of Ube2j1 [HTRIdb; PMID 20554955]
Phosphorylation at Ser184 by Mapkapk2 [PhosphoSite, REACH, RLIMS-P, SIGNOR, Sparser; PMID 24020373, 26119506]
Binding partners, no direction known: Syvn1 [HINT, IntAct, Lit-BM-17, SPIKE; PMID 22119785, 28827405, 19690564]; Uba1 [HINT, Lit-BM-17, SPIKE; PMID 17597759, 31518855, 19549727]